A KEGG organism pathway
Organism: Bradyrhizobium lupini (Prokaryotes > Bacteria > Alphaproteobacteria > Bradyrhizobium)
Derived from the reference map by orthology, which does not show that the pathway is active here.
Only part of this genome's gene assignments is listed here.

[Reactions]
- Chloroacetaldehyde => Chloroacetic acid. Chloroacetaldehyde + NAD+ + H2O <=> Chloroacetic acid + NADH + H+ (R05286, EC 1.2.1.3). Catalysed by aldehyde dehydrogenase (NAD+): AB3L03_22045.
- Chloroacetic acid => Glycolate. Chloroacetic acid + H2O <=> Glycolate + Hydrochloric acid (R05287, EC 3.8.1.2). Catalysed by 2-haloacid dehalogenase: AB3L03_00830.
- trans-3-Chloro-2-propene-1-ol => trans-3-Chloroallyl aldehyde. trans-3-Chloro-2-propene-1-ol + NAD+ <=> trans-3-Chloroallyl aldehyde + NADH + H+ (R05233, EC 1.1.1.1). Catalysed by S-(hydroxymethyl)glutathione dehydrogenase / alcohol dehydrogenase: AB3L03_14425.
- trans-3-Chloroallyl aldehyde => trans-3-Chloroacrylic acid. trans-3-Chloroallyl aldehyde + H2O <=> trans-3-Chloroacrylic acid + 2 H+ (R05237, EC 1.2.1.3). Catalysed by aldehyde dehydrogenase (NAD+): AB3L03_22045.
- cis-3-Chloro-2-propene-1-ol => cis-3-Chloroallyl aldehyde. cis-3-Chloro-2-propene-1-ol + NAD+ <=> cis-3-Chloroallyl aldehyde + NADH + H+ (R05234, EC 1.1.1.1). Catalysed by S-(hydroxymethyl)glutathione dehydrogenase / alcohol dehydrogenase: AB3L03_14425.
- cis-3-Chloroallyl aldehyde => cis-3-Chloroacrylic acid. cis-3-Chloroallyl aldehyde + H2O <=> cis-3-Chloroacrylic acid + 2 H+ (R05238, EC 1.2.1.3). Catalysed by aldehyde dehydrogenase (NAD+): AB3L03_22045.
- Acetylene => Ethylene. Acetylene + Reduced ferredoxin + 2 H+ + ATP + H2O <=> Ethylene + Oxidized ferredoxin + ADP + Orthophosphate (R05496, EC 1.18.6.1). Catalysed by nitrogenase molybdenum-iron protein alpha chain: nifD (AB3L03_13115); nitrogenase iron protein NifH: nifH (AB3L03_12985).

The pathway described above: Chloroalkane and chloroalkene degradation - Bradyrhizobium lupini
KEGG pathway blup00625
Class: Metabolism > Xenobiotics biodegradation and metabolism
